Type V secretion system in Melittangium boletus DSM 14713

Genome GCF_002305855.1 (Myxococcota); 2 of 4 orthologous groups present.

- FhaC, Two-partner (type Vb) secretion system  protein, HlyB/FhaC/ShlB/HecB family (COG2831): MEBOL_RS07130 (WP_245919523.1, 1015 aa)
- TamB, Autotransporter translocation and assembly protein TamB (COG2911): MEBOL_RS07135 (WP_095982632.1, 1293 aa), MEBOL_RS10985 (WP_095977378.1, 1578 aa), MEBOL_RS32055 (WP_095981001.1, 1228 aa)
Not found in this genome: Hia (COG5295), EstA (COG5571)
